Ubiquinone and other terpenoid-quinone biosynthesis in unclassified Alistipes (metagenomic species pangenome msp_1083)
Subsystem of Gut microbiome atlas model msp_1083, a genome-scale metabolic model of unclassified Alistipes (metagenomic species pangenome msp_1083). It holds 16 reactions.
The model file names no subsystems; reactions are grouped by the subsystem or pathway that their identifiers have in BiGG, VMH, KEGG or MetaCyc, so a group may be only a fragment of its pathway.

reaction | equation | compartment | EC | gene rule | PMID
L-Tyrosine:2-oxoglutarate aminotransferase | 2-Oxoglutarate + L-Tyrosine <=> L-Glutamate + p-hydroxyphenylpyruvate | cytosol | 2.6.1.1, 2.6.1.1, 2.6.1.9, 2.6.1.5, 2.6.1.57, 2.6.1.9 | - | -
4-Hydroxyphenylpyruvate:oxygen oxidoreductase | O2 + p-hydroxyphenylpyruvate => CO2 + Homogentisate | cytosol | 1.13.11.27 | - | -
2-octaprenyl-6-hydroxyphenol methylase | S-Adenosyl-L-methionine + 2-Octaprenyl-6-hydroxyphenol => S-Adenosyl-homocysteine + H+ + 2-Octaprenyl-6-methoxyphenol | cytosol | 2.1.1.64 | - | -
3-demethylubiquinone-9 3-o-methyltransferase | S-Adenosyl-L-methionine + 2-Octaprenyl-3-methyl-5-hydroxy-6-methoxy-1,4-benzoquinone <=> S-Adenosyl-homocysteine + Ubiquinone-8 | cytosol | 2.1.1.64 | - | -
S-adenosyl-L-methionine:3-polyprenylcatechol 1-O-methyltransferase | S-Adenosyl-L-methionine + 3-Polyprenylcatechol <=> S-Adenosyl-homocysteine + 2-Polyprenyl-6-methoxyphenol | cytosol | 2.1.1.- | - | -
rxn03397 | S-Adenosyl-L-methionine + 2-Octaprenyl-6-methoxy-1,4-benzoquinone => S-Adenosyl-homocysteine + H+ + 2-Octaprenyl-3-methyl-6-methoxy-1,4-benzoquinone | cytosol | 2.1.1.- | - | -
Hydroxybenzoate octaprenyltransferase | 4-Hydroxybenzoate + Farnesylfarnesylgeraniol => PPi + 3-Octaprenyl-4-hydroxybenzoate | cytosol | 2.5.1.- | - | -
Octaprenyl-hydroxybenzoate decarboxylase | H+ + 3-Octaprenyl-4-hydroxybenzoate => CO2 + 2-Octaprenylphenol | cytosol | 4.1.1.- | - | -
rxn04673 | 1-4-Dihydroxy-2-naphthoate + Phytyl diphosphate => CO2 + PPi + H+ + Demethylphylloquinone | cytosol | 2.5.1.- | - | -
rxn04674 | S-Adenosyl-L-methionine + Demethylphylloquinone => S-Adenosyl-homocysteine + H+ + Vitamin K1 | cytosol | 2.1.1.- | - | -
S-adenosyl-L-methionine:gamma-tocopherol 5-O-methyltransferase | S-Adenosyl-L-methionine + gamma-Tocopherol => S-Adenosyl-homocysteine + H+ + Vitamin E | cytosol | 2.1.1.95 | - | -
s-adenosylmethione:2-demethylmenaquinol methyltransferase | S-Adenosyl-L-methionine + H+ + 2dmmq7 => S-Adenosyl-homocysteine + mql7 | cytosol | 2.1.1.- | - | -
rxn07332 | S-Adenosyl-L-methionine + 2-Methyl-6-phytylquinol => S-Adenosyl-homocysteine + H+ + 2,3-Dimethyl-5-phytylquinol | cytosol | 2.1.1.-, 2.1.1.295 | - | -
rxn07335 | S-Adenosyl-L-methionine + delta-Tocopherol => S-Adenosyl-homocysteine + H+ + beta-Tocopherol | cytosol | 2.1.1.95 | - | -
rxn11642 | CO2 + 2-Polyprenylphenol <=> H+ + 4-Hydroxy-3-polyprenylbenzoate | cytosol | 4.1.1.- | - | -
2-succinyl-6-hydroxy-2,4-cyclohexadiene-1-carboxylate synthase | 2-Succinyl-5-enolpyruvyl-6-hydroxy-3-cyclohexene-1-carboxylate => Pyruvate + SHCHC | cytosol | 4.2.99.20 | - | -